Fatty acid biosynthesis in Ictidomys tridecemlineatus

Class: Lipid metabolism. Proteins placed by automatic annotation (unreviewed entries).

Member: 3-hydroxyacyl-[acyl-carrier-protein] dehydratase (EC 4.2.1.59); 3-oxoacyl-[acyl-carrier-protein] reductase (EC 1.1.1.100); beta-ketoacyl-[acyl-carrier-protein] synthase I (EC 2.3.1.41); [acyl-carrier-protein] S-malonyltransferase (EC 2.3.1.39); enoyl-[acyl-carrier-protein] reductase (NADPH, Re-specific) (EC 1.3.1.39); enoyl-[acyl-carrier-protein] reductase (EC 1.3.1.104); [acyl-carrier-protein] S-acetyltransferase (EC 2.3.1.38); oleoyl-[acyl-carrier-protein] hydrolase (EC 3.1.2.14). Genes: Fasn (I3MF76)
  a (3R)-hydroxyacyl-[ACP] = a (2E)-enoyl-[ACP] + H2O [RHEA:13097]
  (3R)-hydroxydecanoyl-[ACP] = (2E)-decenoyl-[ACP] + H2O [RHEA:41860]
  a (3R)-hydroxyacyl-[ACP] + NADP(+) = a 3-oxoacyl-[ACP] + NADPH + H(+) [RHEA:17397]
  a fatty acyl-[ACP] + malonyl-[ACP] + H(+) = a 3-oxoacyl-[ACP] + holo-[ACP] + CO2 [RHEA:22836]
  holo-[ACP] + malonyl-CoA = malonyl-[ACP] + CoA [RHEA:41792]
  decanoyl-[ACP] + malonyl-[ACP] + H(+) = 3-oxododecanoyl-[ACP] + holo-[ACP] + CO2 [RHEA:41868]
  hexanoyl-[ACP] + malonyl-[ACP] + H(+) = 3-oxooctanoyl-[ACP] + holo-[ACP] + CO2 [RHEA:41836]
  tetradecanoyl-[ACP] + malonyl-[ACP] + H(+) = 3-oxohexadecanoyl-[ACP] + holo-[ACP] + CO2 [RHEA:41900]
  octanoyl-[ACP] + malonyl-[ACP] + H(+) = 3-oxodecanoyl-[ACP] + holo-[ACP] + CO2 [RHEA:41852]
  dodecanoyl-[ACP] + malonyl-[ACP] + H(+) = 3-oxotetradecanoyl-[ACP] + holo-[ACP] + CO2 [RHEA:41884]
  butanoyl-[ACP] + malonyl-[ACP] + H(+) = 3-oxohexanoyl-[ACP] + holo-[ACP] + CO2 [RHEA:41820]
  a 2,3-saturated acyl-[ACP] + NADP(+) = a (2E)-enoyl-[ACP] + NADPH + H(+) [RHEA:22564]
  (3R)-hydroxyhexadecanoyl-[ACP] = (2E)-hexadecenoyl-[ACP] + H2O [RHEA:41908]
  3-oxobutanoyl-[ACP] + NADPH + H(+) = (3R)-hydroxybutanoyl-[ACP] + NADP(+) [RHEA:41804]
  (3R)-hydroxyoctanoyl-[ACP] = (2E)-octenoyl-[ACP] + H2O [RHEA:41844]
  3-oxohexanoyl-[ACP] + NADPH + H(+) = (3R)-hydroxyhexanoyl-[ACP] + NADP(+) [RHEA:41824]
  hexadecanoyl-[ACP] + malonyl-[ACP] + H(+) = 3-oxooctadecanoyl-[ACP] + holo-[ACP] + CO2 [RHEA:41916]
  (3R)-hydroxytetradecanoyl-[ACP] = (2E)-tetradecenoyl-[ACP] + H2O [RHEA:41892]
  (3R)-hydroxybutanoyl-[ACP] = (2E)-butenoyl-[ACP] + H2O [RHEA:41808]
  (3R)-hydroxyhexanoyl-[ACP] = (2E)-hexenoyl-[ACP] + H2O [RHEA:41828]
  3-oxodecanoyl-[ACP] + NADPH + H(+) = (3R)-hydroxydecanoyl-[ACP] + NADP(+) [RHEA:41856]
  3-oxooctanoyl-[ACP] + NADPH + H(+) = (3R)-hydroxyoctanoyl-[ACP] + NADP(+) [RHEA:41840]
  3-oxohexadecanoyl-[ACP] + NADPH + H(+) = (3R)-hydroxyhexadecanoyl-[ACP] + NADP(+) [RHEA:41904]
  (2E)-butenoyl-[ACP] + NADPH + H(+) = butanoyl-[ACP] + NADP(+) [RHEA:41812]
  (3R)-hydroxydodecanoyl-[ACP] = (2E)-dodecenoyl-[ACP] + H2O [RHEA:41876]
  (2E)-hexenoyl-[ACP] + NADPH + H(+) = hexanoyl-[ACP] + NADP(+) [RHEA:41832]
  (2E)-hexadecenoyl-[ACP] + NADPH + H(+) = hexadecanoyl-[ACP] + NADP(+) [RHEA:41912]
  holo-[ACP] + acetyl-CoA = acetyl-[ACP] + CoA [RHEA:41788]
  3-oxododecanoyl-[ACP] + NADPH + H(+) = (3R)-hydroxydodecanoyl-[ACP] + NADP(+) [RHEA:41872]
  hexadecanoyl-[ACP] + H2O = hexadecanoate + holo-[ACP] + H(+) [RHEA:41932]
  (2E)-decenoyl-[ACP] + NADPH + H(+) = decanoyl-[ACP] + NADP(+) [RHEA:41864]
  (2E)-dodecenoyl-[ACP] + NADPH + H(+) = dodecanoyl-[ACP] + NADP(+) [RHEA:41880]
  tetradecanoyl-[ACP] + H2O = tetradecanoate + holo-[ACP] + H(+) [RHEA:30123]
  (2E)-octadecenoyl-[ACP] + NADPH + H(+) = octadecanoyl-[ACP] + NADP(+) [RHEA:41928]
  (2E)-tetradecenoyl-[ACP] + NADPH + H(+) = tetradecanoyl-[ACP] + NADP(+) [RHEA:41896]
  3-oxooctadecanoyl-[ACP] + NADPH + H(+) = (3R)-hydroxyoctadecanoyl-[ACP] + NADP(+) [RHEA:41920]
  (2E)-octenoyl-[ACP] + NADPH + H(+) = octanoyl-[ACP] + NADP(+) [RHEA:41848]
  (3R)-hydroxyoctadecanoyl-[ACP] = (2E)-octadecenoyl-[ACP] + H2O [RHEA:41924]
  acetyl-[ACP] + malonyl-[ACP] + H(+) = 3-oxobutanoyl-[ACP] + holo-[ACP] + CO2 [RHEA:41800]
  3-oxotetradecanoyl-[ACP] + NADPH + H(+) = (3R)-hydroxytetradecanoyl-[ACP] + NADP(+) [RHEA:41888]
Member: beta-ketoacyl-[acyl-carrier-protein] synthase I (EC 2.3.1.41). Genes: Oxsm (I3M566)
  a fatty acyl-[ACP] + malonyl-[ACP] + H(+) = a 3-oxoacyl-[ACP] + holo-[ACP] + CO2 [RHEA:22836]
  dodecanoyl-[ACP] + malonyl-[ACP] + H(+) = 3-oxotetradecanoyl-[ACP] + holo-[ACP] + CO2 [RHEA:41884]
  octanoyl-[ACP] + malonyl-[ACP] + H(+) = 3-oxodecanoyl-[ACP] + holo-[ACP] + CO2 [RHEA:41852]
  hexanoyl-[ACP] + malonyl-[ACP] + H(+) = 3-oxooctanoyl-[ACP] + holo-[ACP] + CO2 [RHEA:41836]
  tetradecanoyl-[ACP] + malonyl-[ACP] + H(+) = 3-oxohexadecanoyl-[ACP] + holo-[ACP] + CO2 [RHEA:41900]
  decanoyl-[ACP] + malonyl-[ACP] + H(+) = 3-oxododecanoyl-[ACP] + holo-[ACP] + CO2 [RHEA:41868]
  butanoyl-[ACP] + malonyl-[ACP] + H(+) = 3-oxohexanoyl-[ACP] + holo-[ACP] + CO2 [RHEA:41820]
Member: very-long-chain 3-oxoacyl-CoA synthase (EC 2.3.1.199). Genes: ELOVL7 (I3M5U0), ELOVL1 (I3ME38), ELOVL4 (I3NFJ5)
  a very-long-chain acyl-CoA + malonyl-CoA + H(+) = a very-long-chain 3-oxoacyl-CoA + CO2 + CoA [RHEA:32727]
Member: very-long-chain 3-oxoacyl-CoA synthase (EC 2.3.1.199). Genes: ELOVL6 (I3MKD0)
  a very-long-chain acyl-CoA + malonyl-CoA + H(+) = a very-long-chain 3-oxoacyl-CoA + CO2 + CoA [RHEA:32727]
  hexadecanoyl-CoA + malonyl-CoA + H(+) = 3-oxooctadecanoyl-CoA + CO2 + CoA [RHEA:35315]
  (9Z,12Z,15Z)-octadecatrienoyl-CoA + malonyl-CoA + H(+) = (11Z,14Z,17Z)-3-oxoeicosatrienoyl-CoA + CO2 + CoA [RHEA:36523]
  (9Z,12Z)-octadecadienoyl-CoA + malonyl-CoA + H(+) = (11Z,14Z)-3-oxoicosa-11,14-dienoyl-CoA + CO2 + CoA [RHEA:36503]
  (9Z)-octadecenoyl-CoA + malonyl-CoA + H(+) = 3-oxo-(11Z)-eicosenoyl-CoA + CO2 + CoA [RHEA:36511]
  (9Z)-hexadecenoyl-CoA + malonyl-CoA + H(+) = 3-oxo-(11Z)-octadecenoyl-CoA + CO2 + CoA [RHEA:39675]
  tetradecanoyl-CoA + malonyl-CoA + H(+) = 3-oxohexadecanoyl-CoA + CO2 + CoA [RHEA:39167]
  dodecanoyl-CoA + malonyl-CoA + H(+) = 3-oxotetradecanoyl-CoA + CO2 + CoA [RHEA:60140]
Member: [acyl-carrier-protein] S-malonyltransferase (EC 2.3.1.39). Genes: Mcat (I3LYF6)
  holo-[ACP] + malonyl-CoA = malonyl-[ACP] + CoA [RHEA:41792]
Member: very-long-chain (3R)-3-hydroxyacyl-CoA dehydratase (EC 4.2.1.134). Genes: Hacd3 (I3LZZ1), Hacd4 (I3MQC2), Hacd1 (I3MSZ0), Hacd2 (I3NGS7)
  a very-long-chain (3R)-3-hydroxyacyl-CoA = a very-long-chain (2E)-enoyl-CoA + H2O [RHEA:45812]
  (3R)-hydroxyhexadecanoyl-CoA = (2E)-hexadecenoyl-CoA + H2O [RHEA:39159]
